Organism: Roseovarius albus. Proteins placed by automatic annotation (unreviewed entries).

Sub-pathway: alpha-ribazole from 5,6-dimethylbenzimidazole
Step 1 of 2: nicotinate-nucleotide--dimethylbenzimidazole phosphoribosyltransferase (EC 2.4.2.21). Genes: cobU (ROA7450_00931, A0A1X6YKP2)
  5,6-dimethylbenzimidazole + nicotinate beta-D-ribonucleotide = alpha-ribazole 5'-phosphate + nicotinate + H(+) [RHEA:11196]

Pathway: alpha-ribazole biosynthesis (nucleoside biosynthesis) in Roseovarius albus.
